aerobic respiration III (alternative oxidase pathway) in Chondrus crispus
Subsystem of ccrgem Chondrus 1.3, a genome-scale metabolic model of Chondrus crispus. It holds 3 reactions and 27 genes.

1. succinate dehydrogenase (Complex II) flavoprotein subunit precursor (SUCCINATE-DEHYDROGENASE-UBIQUINONE-RXN)
   a ubiquinone + succinate → an ubiquinol + fumarate  (cytosol)
   Genes: (CHC_T00008943001_1) or (CHC_T00007584001_1) or (CHC_T00007286001_1) or (CHC_T00006990001_1) or (CHC_T00001817001_1) or (CHC_T00008943001)

2. cyanide-insensitive oxidase (RXN-6883)
   oxygen + 2 an ubiquinol → 2 H2O + 2 a ubiquinone  (cytosol)
   Genes: (CHC_T00000162001_1) or (CHC_T00008174001_1) or (CHC_T00008172001_1)

3. NADH dehydrogenase (ubiquinone-8 ) (NADH-DEHYDROG-A-RXN)
   NADH [cytosol] + 5 H+ [cytosol] + a ubiquinone [cytosol] ⇌ 4 H+ [extracellular] + NAD+ [cytosol] + an ubiquinol [cytosol]
   Genes: (CHC_T00008582001_1) or (CHC_T00003883001_1) or (CHC_T00007379001_1) or (CHC_T00010220001_1) or (CHC_T00009463001_1) or (CHC_T00000309001_1) or (CHC_T00009457001_1) or (CHC_T00004832001_1) or (CHC_T00006423001_1) or (CHC_T00008807001_1) or (CHC_T00010290001_1) or (CHC_T00009333001_1) or (CHC_T00010087001_1) or (CHC_T00008467001_1) or (CHC_T00007090001_1) or (CHC_T00001734001_1) or (CHC_T00010112001_1) or (CHC_T00004265001_1)

Genes: CHC_T00008943001_1, CHC_T00007584001_1, CHC_T00007286001_1, CHC_T00006990001_1, CHC_T00001817001_1, CHC_T00008943001, CHC_T00000162001_1, CHC_T00008174001_1, CHC_T00008172001_1, CHC_T00008582001_1, CHC_T00003883001_1, CHC_T00007379001_1, CHC_T00010220001_1, CHC_T00009463001_1, CHC_T00000309001_1, CHC_T00009457001_1, CHC_T00004832001_1, CHC_T00006423001_1, CHC_T00008807001_1, CHC_T00010290001_1, CHC_T00009333001_1, CHC_T00010087001_1, CHC_T00008467001_1, CHC_T00007090001_1, CHC_T00001734001_1, CHC_T00010112001_1, CHC_T00004265001_1